MapMan bin: Enzyme classification > EC_2 transferases > EC_2.5 transferase transferring alkyl or aryl group, other than methyl group
Species: Beta vulgaris
Database: MapMan bin assignment (PLAZA 5.0)
Identifier: 50.2.5
Parent bin: Enzyme classification > EC_2 transferases

Genes assigned to this bin (4):
EL10Ac1g00398, EL10Ac4g09195, EL10Ac4g09197, EL10Ac7g15781
